Vesicle trafficking > multi-pathway trafficking regulation > vesicle tethering > TRAPP-II complex-specific components > component TRAPPC2L
Lotus japonicus, MapMan bin assignment (MapMan store resource 543)

Identifier: 22.5.2.6.3
Parent bin: Vesicle trafficking > multi-pathway trafficking regulation > vesicle tethering > TRAPP-II complex-specific components

Genes assigned to this bin (1):
- lotjagi1g1v0491600
